Protein modification > protein folding
Acer truncatum, MapMan bin assignment (PLAZA 5.0)

Identifier: 18.13
Parent bin: Protein modification
Child terms with annotated genes: Protein modification > protein folding > protein folding catalyst (Cyclophilin) (48); Protein modification > protein folding > protein folding catalyst (FKBP) (21); Protein modification > protein folding > nascent polypeptide chaperone (TF) (2); Protein modification > protein folding > peptidyl-prolyl isomerase (Parvulin) (3)

Protein modification > protein folding > protein folding catalyst (Cyclophilin) (48):
Atru.BG.210.p, Atru.BG.243.p, Atru.BG.27.p, Atru.chr1.2029, Atru.chr1.2073, Atru.chr1.2106, Atru.chr1.2107, Atru.chr1.2363, Atru.chr1.2396, Atru.chr1.2397, Atru.chr1.2895, Atru.chr1.2958, Atru.chr11.2375, Atru.chr11.415, Atru.chr11.606, Atru.chr12.1290, Atru.chr12.2140, Atru.chr12.31, Atru.chr2.2775, Atru.chr2.2794, Atru.chr2.2798, Atru.chr2.2807, Atru.chr2.2809, Atru.chr2.894, Atru.chr3.1009,
Atru.chr3.1968, Atru.chr3.3339, Atru.chr3.411, Atru.chr3.4217, Atru.chr4.419, Atru.chr4.522, Atru.chr5.1532, Atru.chr5.1887, Atru.chr5.1914, Atru.chr5.2808, Atru.chr5.326, Atru.chr5.3290, Atru.chr5.837, Atru.chr6.15, Atru.chr6.320, Atru.chr7.139, Atru.chr7.1929, Atru.chr7.2379, Atru.chr7.245, Atru.chr7.375, Atru.chr9.322, Atru.chr9.46, Atru.chr9.91

Protein modification > protein folding > protein folding catalyst (FKBP) (21):
- Atru.BG.133.p
- Atru.BG.32.p
- Atru.chr1.1310
- Atru.chr1.639
- Atru.chr10.260
- Atru.chr10.612
- Atru.chr11.2602
- Atru.chr12.1429
- Atru.chr12.417
- Atru.chr13.83
- Atru.chr13.854
- Atru.chr4.1353
- Atru.chr4.246
- Atru.chr4.824
- Atru.chr5.157
- Atru.chr6.1453
- Atru.chr6.1454
- Atru.chr8.1674
- Atru.chr8.2107
- Atru.chr9.1750
- Atru.chr9.36

Protein modification > protein folding > nascent polypeptide chaperone (TF) (2):
- Atru.chr2.3549
- Atru.chr2.3529

Protein modification > protein folding > peptidyl-prolyl isomerase (Parvulin) (3):
- Atru.chr3.2952
- Atru.chr3.2957
- Atru.chr9.197
